MapMan bin: Cell cycle organisation > DNA replication > elongation
Species: Micromonas commoda
Database: MapMan bin assignment (PLAZA 5.0)
Identifier: 13.2.3
Parent bin: Cell cycle organisation > DNA replication
Child terms with annotated genes: Cell cycle organisation > DNA replication > elongation > DNA polymerase alpha complex (3); Cell cycle organisation > DNA replication > elongation > DNA polymerase delta complex (4); Cell cycle organisation > DNA replication > elongation > DNA polymerase epsilon complex (3); Cell cycle organisation > DNA replication > elongation > DNA-tracking platform (6); Cell cycle organisation > DNA replication > elongation > single-stranded-DNA binding RPA complex (3)

Cell cycle organisation > DNA replication > elongation > DNA polymerase alpha complex (3):
- MCO16G420
- MCO02G188
- MCO02G430

Cell cycle organisation > DNA replication > elongation > DNA polymerase delta complex (4):
MCO03G010, MCO05G447, MCO11G533, MCO14G309

Cell cycle organisation > DNA replication > elongation > DNA polymerase epsilon complex (3):
MCO02G508, MCO14G014, MCO15G204

Cell cycle organisation > DNA replication > elongation > DNA-tracking platform (6):
MCO01G698, MCO09G325, MCO10G401, MCO13G013, MCO13G571, MCO16G356

Cell cycle organisation > DNA replication > elongation > single-stranded-DNA binding RPA complex (3):
MCO07G139, MCO11G135, MCO16G215
